Plk4
Organism: Rattus norvegicus (translated from human by orthology)
Modification: phosphorylation
Evidence: text mining, prediction, high-throughput screens or automatic expansion of pathway diagrams; not curated as such by hand; the effect may be indirect
Protein name: Serine/threonine-protein kinase PLK4

Proteins and sites reported downstream:
1. Aurka: Thr281 [Sparser; PMID 28972102]